# Thiazole Biosynthesis I (SMP0470607)

Organism: Bacteroides sp. 1_1_30
Category: Metabolite Pathway / Metabolic
Propagated by homology from SMP0002055

## Summary
This pathway demonstrate the biosynthesis of thiazole moiety in E.coli K-12 strain and Salmonella enterica serovar Typhimurium. L-Tyrosine is generated from tyrosine biosynthesis. With S-Adenosylmethionine and NADPH, L-Tyrosine can be catalyzed into four different small molecules: 4-methylcatechol, dehydroglycine, 5'-deoxyadenosine and L-methionine as well as NADP by dehydroglycine synthase (encoded by thiH gene). Meanwhile, 1-deoxyxylulose-5-phosphate synthase (encoded by dxs gene) catalyzes pyruvic acid and D-Glyceraldehyde 3-phosphate into 1-Deoxy-D-xylulose 5-phosphate. The final reaction of the pathway is facilitated by thiazole synthase (encoded by thiG and thiH), which require a thiocarboxy-[ThiS-Protein], 1-deoxy-D-xylulose 5-phosphate and 2-iminoacetate to form 2-((2R,5Z)-2-Carboxy-4-methylthiazol-5(2H)-ylidene)ethyl phosphate for Thiamin Diphosphate Biosynthesis, as well as a ThiS sulfur-carrier protein and water.

## Genes in the diagram
HMPREF0127_03254, dxs

## Compounds and other labels in the diagram
1-Deoxy-D-xylulose 5-phosphate; 2-((2R,5Z)-2-Carboxy-4-methylthiazol-5(2H)-ylidene)ethyl phosphate; 4-Methylcatechol; 5'-Deoxyadenosine; a thiocarboxy-[ThiS-Protein]; a ThiS sulfur-carrier protein; Carbon dioxide; D-Glyceraldehyde 3-phosphate; Dehydroglycine; Hydrogen Ion; L-Methionine; L-Tyrosine; NADP; NADPH; Pyruvic acid; S-Adenosylmethionine; Thiamine pyrophosphate; Water